480036.3 (emmamglass/ProbioticsAndWomensHealth): Phenylalanine, tyrosine and tryptophan biosynthesis
Organism: Nocardia blacklockiae
17 reactions and 36 genes.
The model file names no subsystems; reactions are grouped by the subsystem or pathway that their identifiers have in BiGG, VMH, KEGG or MetaCyc, so a group may be only a fragment of its pathway.
The model names genes by KEGG entries, such as nno:NONO_c45440. These are probably homologs, not this organism's own genes.

- Shikimate + NADP ⇌ NADPH + H+ + 3-Dehydroshikimate in the cytosol. Shikimate 5-Dehydrogenase (EC 1.1.1.25, 1.1.1.282), encoded by nno:NONO_c45440 or ptp:RCA23_c30470.
- 5-Dehydroquinate ⇌ 3-Dehydroshikimate + H2O in the cytosol. 3-DEHYDROQUINATE-DEHYDRATASE-RXN (EC 4.2.1.10), encoded by ntp:CRH09_38620.
- H2O + Phosphoenolpyruvate + D-Erythrose4-phosphate → DAHP + Phosphate in the cytosol. Dahpsyn-Rxn.N (EC 2.5.1.54, 4.1.2.15), encoded by sacg:FDZ84_20980 or nno:NONO_c23410 or ssyi:EKG83_10185 or nod:FOH10_27885 or ksk:KSE_18050.
- DAHP → Phosphate + 5-Dehydroquinate in the cytosol. 3-Dehydroquinate-Synthase-Rxn.D (EC 4.2.3.4), encoded by nno:NONO_c45420 or nno:NONO_c45410.
- Pretyrosine + H+ → H2O + CO2 + L-Phenylalanine in the cytosol. L-Arogenate hydro-lyase (decarboxylating) (EC 4.2.1.51, 4.2.1.91), encoded by mdx:BTO20_16995 or prag:EKN56_17810 or cun:Cul210932_2191 or ntp:CRH09_22090 or mmes:MMSR116_04655 or lri:NCTC12151_00836 or rhz:RHPLAN_60260 or nno:NONO_c00960 or haa:A5892_18630 or bbay:A4V04_08065 or kgy:EHF36_17235.
- 1-(2-carboxyphenylamino)-1-deoxyribulose 5-phosphate + H+ → H2O + CO2 + Indoleglycerol phosphate in the cytosol. 1-(2-Carboxyphenylamino)-1-deoxy-D-ribulose-5-phosphate (EC 4.1.1.48), encoded by nno:NONO_c24490.
- Indoleglycerol phosphate ⇌ indol + Glyceraldehyde3-phosphate in the cytosol. (1S,2R)-1-C-(Indol-3-Yl)Glycerol 3-Phosphate D-Glyceraldehyde-3-Phosphate-Lyase (EC 4.1.2.8, 4.2.1.20), encoded by nno:NONO_c20770 or ntp:CRH09_13240 or ntp:CRH09_13245.
- L-Serine + indol → L-Tryptophan + H2O in the cytosol. L-Serine hydro-lyase (adding indoleglycerol-phosphate) (EC 4.2.1.122, 4.2.1.20), encoded by nno:NONO_c20770 or ntp:CRH09_13240 or ntp:CRH09_13245.
- ATP + Shikimate ⇌ ADP + H+ + 3-phosphoshikimate in the cytosol. ATP:shikimate 3-phosphotransferase (EC 2.7.1.71), encoded by nno:NONO_c45410.
- 3-phosphoshikimate + Phosphoenolpyruvate → Phosphate + 5-O--1-Carboxyvinyl-3-phosphoshikimate in the cytosol. 3-Phosphoshikimate 1-Carboxyvinyltransferase (EC 2.5.1.19), encoded by nno:NONO_c62790.
- 5-O--1-Carboxyvinyl-3-phosphoshikimate → Phosphate + Chorismate in the cytosol. Chorismate Synthase (EC 4.2.3.5), encoded by brv:CFK39_00005 or ntp:CRH09_22565.
- Chorismate → Prephenate in the cytosol. Chorismate Mutase (EC 5.4.99.5), encoded by ntp:CRH09_00315 or ntp:CRH09_35630.
- Prephenate + H+ → H2O + CO2 + Phenylpyruvate in the cytosol. Prephenate Dehydratase (EC 4.2.1.51, 4.2.1.91), encoded by mdx:BTO20_16995 or prag:EKN56_17810 or cun:Cul210932_2191 or ntp:CRH09_22090 or mmes:MMSR116_04655 or lri:NCTC12151_00836 or rhz:RHPLAN_60260 or nno:NONO_c00960 or haa:A5892_18630 or bbay:A4V04_08065 or kgy:EHF36_17235.
- NAD + Prephenate → NADH + CO2 + p-hydroxyphenylpyruvate in the cytosol. Prephenate Dehydrogenase (EC 1.3.1.12), encoded by spav:Spa2297_26600 or ntp:CRH09_01125.
- L-Glutamine + Chorismate → Pyruvate + L-Glutamate + H+ + Anthranilate in the cytosol. ANS (EC 4.1.3.27), encoded by nsr:NS506_03511.
- Anthranilate + PRPP → N-5-phosphoribosyl-anthranilate + PPi + H+ in the cytosol. ANPRT (EC 2.4.2.18), encoded by daa:AKL17_1428 or nno:NONO_c23220 or sat:SYN_02590.
- NH3 + Chorismate → H2O + Pyruvate + H+ + Anthranilate in the cytosol. Chorismate Pyruvate-Lyase (Amino-Accepting; Anthranilate-Forming) (EC 4.1.3.27), encoded by nsr:NS506_03511.

Genes: ntp:CRH09_38620, daa:AKL17_1428, nno:NONO_c23220, sat:SYN_02590, nno:NONO_c45440, ptp:RCA23_c30470, sacg:FDZ84_20980, nno:NONO_c23410, ssyi:EKG83_10185, nod:FOH10_27885, ksk:KSE_18050, mdx:BTO20_16995, prag:EKN56_17810, cun:Cul210932_2191, ntp:CRH09_22090, mmes:MMSR116_04655, lri:NCTC12151_00836, rhz:RHPLAN_60260, nno:NONO_c00960, haa:A5892_18630, bbay:A4V04_08065, kgy:EHF36_17235, nno:NONO_c20770, ntp:CRH09_13240, ntp:CRH09_13245, nno:NONO_c24490, spav:Spa2297_26600, ntp:CRH09_01125, brv:CFK39_00005, ntp:CRH09_22565, ntp:CRH09_00315, ntp:CRH09_35630, nno:NONO_c62790, nsr:NS506_03511, nno:NONO_c45420, nno:NONO_c45410